Tetrahydrofolate interconversion in Streptomyces qinzhouensis

Class: One-carbon metabolism. Proteins placed by automatic annotation (unreviewed entries).

Member: glycine hydroxymethyltransferase (EC 2.1.2.1). Genes: glyA (FQU76_23790, A0A5B8IKL3), glyA (FQU76_21285, A0A5B8JB49), glyA (FQU76_24390, A0A5B8JBD5)
  (6R)-5,10-methylene-5,6,7,8-tetrahydrofolate + glycine + H2O = (6S)-5,6,7,8-tetrahydrofolate + L-serine [RHEA:15481]
Member: methylenetetrahydrofolate reductase (NADH) (EC 1.5.1.54); methylenetetrahydrofolate reductase [NAD(P)H] (EC 1.5.1.20). Genes: metF (FQU76_07115, A0A5B8J7D8)
  (6S)-5-methyl-5,6,7,8-tetrahydrofolate + NAD(+) = (6R)-5,10-methylene-5,6,7,8-tetrahydrofolate + NADH + H(+) [RHEA:19821]
Member: methenyltetrahydrofolate cyclohydrolase (EC 3.5.4.9); methylenetetrahydrofolate dehydrogenase (NADP(+)) (EC 1.5.1.5). Genes: folD (FQU76_21250, A0A5B8JFG7)
  (6R)-5,10-methenyltetrahydrofolate + H2O = (6R)-10-formyltetrahydrofolate + H(+) [RHEA:23700]
  (6R)-5,10-methylene-5,6,7,8-tetrahydrofolate + NADP(+) = (6R)-5,10-methenyltetrahydrofolate + NADPH [RHEA:22812]
